PpGpp biosynthesis in Baia soyae

Class: Purine metabolism. Proteins placed by automatic annotation (unreviewed entries).

Sub-pathway: ppGpp from GTP
Step 1 of 2: GTP diphosphokinase (EC 2.7.6.5). Genes: EDD57_12519 (A0A4R2RTP1)
  GTP + ATP = guanosine 3'-diphosphate 5'-triphosphate + AMP [RHEA:22088]
